Organism: Geomonas limicola. Proteins placed by automatic annotation (unreviewed entries).

Member: trehalose-phosphatase (EC 3.1.3.12). Genes: otsB (GMLC_06390, A0A6V8N3X0)
  alpha,alpha-trehalose 6-phosphate + H2O = alpha,alpha-trehalose + phosphate [RHEA:23420]
Other members. Genes: treZ (GMLC_12370, A0A6V8N508), GMLC_26670 (A0A6V8N941)

Pathway: trehalose biosynthesis (glycan biosynthesis) in Geomonas limicola.
